Pathway: Styrene degradation - Nonlabens ponticola
KEGG pathway noj00643
Organism: Nonlabens ponticola (Prokaryotes > Bacteria > Bacteroidota > Nonlabens)
The steps and any description are KEGG's general ones. This genome's genes are matched to them by orthology.
Only part of this genome's gene assignments is listed here.
Class: Metabolism > Xenobiotics biodegradation and metabolism

[Reactions]
- Homogentisate => 4-Maleylacetoacetate. Homogentisate + Oxygen <=> 4-Maleylacetoacetate (R02519, EC 1.13.11.5). Catalysed by homogentisate 1,2-dioxygenase: EJ995_03830.
- 4-Fumarylacetoacetate => Fumarate + Acetoacetate. Acetoacetate + Fumarate <=> 4-Fumarylacetoacetate + H2O (R01364, EC 3.7.1.2). Catalysed by fumarylacetoacetase: fahA (EJ995_11010).
- Acrylamide => Acrylic acid. Acrylic acid + Ammonia <=> Acrylamide + H2O (R05551, EC 3.5.1.4). Catalysed by amidase: EJ995_06275.
- 2-Phenylacetamide => Phenylacetic acid. 2-Phenylacetamide + H2O <=> Phenylacetic acid + Ammonia (R02540, EC 3.5.1.4). Catalysed by amidase: EJ995_06275.
- Phenylacetonitrile => Phenylacetic acid. Phenylacetonitrile + 2 H2O <=> Phenylacetic acid + Ammonia (R07855, EC 3.5.5.1). Catalysed by nitrilase: EJ995_04850.
